Pathway: RNA degradation - Salvia splendens (scarlet sage)
KEGG pathway sspl03018
Organism: Salvia splendens (scarlet sage) (Eukaryotes > Plants > Eudicots > Mint family)
Derived from the reference map by orthology, which does not show that the pathway is active here.
Class: Genetic Information Processing > Folding, sorting and degradation

Interactions and regulation (reference wiring, genes placed by orthology):
  Key: -> activation, -| inhibition, => induced expression, =| repressed expression, --- binding, -+- dissociation, ..> indirect effect, -/- lost interaction, ... state change.
  121741779 [PABPC] group (121741779 [PABPC], 121744569 [PABPC], 121747667 [PABPC], 121756458 [PABPC], 121756459 [PABPC], 121758681 [PABPC], 121759323 [PABPC], 121759366 [PABPC], 121761080 [PABPC], 121763075 [PABPC], 121763265 [PABPC], 121763403 [PABPC], 121766084 [PABPC], 121769562 [PABPC], 121785949 [PABPC], 121788552 [PABPC], 121794250 [PABPC], 121797743 [PABPC], 121808048 [PABPC], 121809985 [PABPC]) -> 121743666 [CNOT7_8] group (121743666 [CNOT7_8], 121748447 [CNOT7_8], 121752327 [CNOT7_8], 121754857 [CNOT7_8], 121758199 [CNOT7_8], 121774263 [CNOT7_8], 121779166 [CNOT7_8], 121781665 [CNOT7_8], 121781666 [CNOT7_8], 121787138 [CNOT7_8], 121788898 [CNOT7_8], 121796295 [CNOT7_8], 121803263 [CNOT7_8], 121804737 [CNOT7_8], 121808662 [CNOT7_8], 121808940 [CNOT7_8], 121809050 [CNOT7_8], 121810251 [CNOT7_8])

Genes:
  121742266: ATP-dependent 6-phosphofructokinase 6-like [K00850; EC 2.7.1.11]
  121745247: ATP-dependent 6-phosphofructokinase 6-like [K00850; EC 2.7.1.11]
  121746791: ATP-dependent 6-phosphofructokinase 1-like [K00850; EC 2.7.1.11]
  121750930: ATP-dependent 6-phosphofructokinase 1-like [K00850; EC 2.7.1.11]
  121752383: ATP-dependent 6-phosphofructokinase 6-like [K00850; EC 2.7.1.11]
  121772211: ATP-dependent 6-phosphofructokinase 5, chloroplastic-like [K00850; EC 2.7.1.11]
  121775131: ATP-dependent 6-phosphofructokinase 5, chloroplastic-like [K00850; EC 2.7.1.11]
  121775699: ATP-dependent 6-phosphofructokinase 5, chloroplastic-like isoform X1 [K00850; EC 2.7.1.11]
  PFK2 (121776619): ATP-dependent 6-phosphofructokinase 2 [K00850; EC 2.7.1.11]
  121779995: ATP-dependent 6-phosphofructokinase 6-like [K00850; EC 2.7.1.11]
  121782093: ATP-dependent 6-phosphofructokinase 6-like [K00850; EC 2.7.1.11]
  121782404: ATP-dependent 6-phosphofructokinase 4, chloroplastic-like isoform X1 [K00850; EC 2.7.1.11]
  121804592: ATP-dependent 6-phosphofructokinase 6-like isoform X1 [K00850; EC 2.7.1.11]
  121806379: ATP-dependent 6-phosphofructokinase 6-like isoform X1 [K00850; EC 2.7.1.11]
  121769091: polyribonucleotide nucleotidyltransferase 2, mitochondrial-like [K00962; EC 2.7.7.8]
  121769779: polyribonucleotide nucleotidyltransferase 2, mitochondrial-like [K00962; EC 2.7.7.8]
  121795781: probable polyribonucleotide nucleotidyltransferase 1, chloroplastic isoform X1 [K00962; EC 2.7.7.8]
  121799451: probable polyribonucleotide nucleotidyltransferase 1, chloroplastic isoform X1 [K00962; EC 2.7.7.8]
  121760301: uncharacterized CRM domain-containing protein At3g25440, chloroplastic-like [K01148; EC 3.1.13.4]
  121761822: poly(A)-specific ribonuclease PARN-like [K01148; EC 3.1.13.4]
  121763839: uncharacterized CRM domain-containing protein At3g25440, chloroplastic-like [K01148; EC 3.1.13.4]
  121764865: poly(A)-specific ribonuclease PARN-like [K01148; EC 3.1.13.4]
  121804837: poly(A)-specific ribonuclease PARN-like [K01148; EC 3.1.13.4]
  121809770: poly(A)-specific ribonuclease PARN-like isoform X1 [K01148; EC 3.1.13.4]
  121742353: cytosolic enolase 3-like [K01689; EC 4.2.1.11]
  121743485: cytosolic enolase 3-like isoform X1 [K01689; EC 4.2.1.11]
  121748028: bifunctional enolase 2/transcriptional activator-like [K01689; EC 4.2.1.11]
  121748778: enolase 1, chloroplastic-like [K01689; EC 4.2.1.11]
  121748969: enolase-like [K01689; EC 4.2.1.11]
  121787721: enolase 1, chloroplastic-like [K01689; EC 4.2.1.11]
  121787861: enolase-like [K01689; EC 4.2.1.11]
  121792187: bifunctional enolase 2/transcriptional activator [K01689; EC 4.2.1.11]
  121795494: enolase [K01689; EC 4.2.1.11]
  121799044: enolase-like [K01689; EC 4.2.1.11]
  121768706: terminal nucleotidyltransferase 4B-like [K03514; EC 2.7.7.19]
  121776009: terminal nucleotidyltransferase 4B-like [K03514; EC 2.7.7.19]
  121743869: probable ATP-dependent DNA helicase RecQ isoform X1 [K03654; EC 5.6.2.4]
  121811492: ATP-dependent DNA helicase RecQ-like [K03654; EC 5.6.2.4]
  121758048: exosome complex component RRP45A-like [K03678]
  121769106: exosome complex component RRP45A-like [K03678]
  121770661: exosome complex component RRP45A-like [K03678]
  121791023: exosome complex component RRP45A-like [K03678]
  121781437: exosome complex component RRP4 homolog [K03679]
  121792970: exosome complex component RRP4 homolog [K03679]
  121760019: putative exosome complex component rrp40 [K03681]
  121765784: putative exosome complex component rrp40 [K03681]
  121753998: heat shock 70 kDa protein, mitochondrial-like [K04043]
  121756227: heat shock 70 kDa protein, mitochondrial [K04043]
  121759655: heat shock 70 kDa protein, mitochondrial-like [K04043]
  121805666: heat shock 70 kDa protein, mitochondrial-like [K04043]
  121808531: heat shock 70 kDa protein, mitochondrial-like [K04043]
  121741738: ruBisCO large subunit-binding protein subunit alpha-like [K04077; EC 5.6.1.7]
  121744810: ruBisCO large subunit-binding protein subunit alpha [K04077; EC 5.6.1.7]
  121745095: ruBisCO large subunit-binding protein subunit alpha-like [K04077; EC 5.6.1.7]
  121749779: ruBisCO large subunit-binding protein subunit beta, chloroplastic-like isoform X1 [K04077; EC 5.6.1.7]
  121763003: ruBisCO large subunit-binding protein subunit beta, chloroplastic-like [K04077; EC 5.6.1.7]
  121763220: chaperonin CPN60-2, mitochondrial-like [K04077; EC 5.6.1.7]
  121763335: ruBisCO large subunit-binding protein subunit beta, chloroplastic-like [K04077; EC 5.6.1.7]
  121768820: chaperonin 60 subunit alpha 2, chloroplastic-like [K04077; EC 5.6.1.7]
  121769017: chaperonin CPN60-like 2, mitochondrial [K04077; EC 5.6.1.7]
  121770648: chaperonin 60 subunit alpha 2, chloroplastic-like [K04077; EC 5.6.1.7]
  121772036: chaperonin CPN60-like 2, mitochondrial [K04077; EC 5.6.1.7]
  121773251: chaperonin 60 subunit alpha 2, chloroplastic-like [K04077; EC 5.6.1.7]
  121787366: ruBisCO large subunit-binding protein subunit alpha-like [K04077; EC 5.6.1.7]
  121788044: ruBisCO large subunit-binding protein subunit beta, chloroplastic [K04077; EC 5.6.1.7]
  121794931: chaperonin 60 subunit beta 4, chloroplastic-like isoform X1 [K04077; EC 5.6.1.7]
  121797448: chaperonin CPN60-2, mitochondrial [K04077; EC 5.6.1.7]
  121797997: chaperonin 60 subunit beta 4, chloroplastic-like [K04077; EC 5.6.1.7]
  121801276: chaperonin CPN60-2, mitochondrial-like [K04077; EC 5.6.1.7]
  121806187: ruBisCO large subunit-binding protein subunit alpha-like [K04077; EC 5.6.1.7]
  121811037: ruBisCO large subunit-binding protein subunit alpha-like [K04077; EC 5.6.1.7]
  121742297: uncharacterized protein LOC121742297 isoform X1 [K10643; EC 2.3.2.27]
  121743028: uncharacterized protein LOC121743028 [K10643; EC 2.3.2.27]
  121745204: uncharacterized protein LOC121745204 isoform X1 [K10643; EC 2.3.2.27]
  121779937: uncharacterized protein LOC121779937 isoform X1 [K10643; EC 2.3.2.27]
  121782937: uncharacterized protein LOC121782937 isoform X1 [K10643; EC 2.3.2.27]
  121811048: uncharacterized protein LOC121811048 isoform X1 [K10643; EC 2.3.2.27]
  121802278: exosome complex component RRP41 homolog [K11600]
  121806220: exosome complex component RRP41 homolog [K11600]
  121779788: CCR4-NOT transcription complex subunit 3-like isoform X1 [K12580]
  121782587: CCR4-NOT transcription complex subunit 3-like isoform X1 [K12580]
  121784877: general negative regulator of transcription subunit 3-like isoform X1 [K12580]
  121787228: general negative regulator of transcription subunit 3-like isoform X1 [K12580]
  121743666: probable CCR4-associated factor 1 homolog 11 [K12581]
  121748447: probable CCR4-associated factor 1 homolog 7 [K12581]
  121752327: probable CCR4-associated factor 1 homolog 7 [K12581]
  121754857: probable CCR4-associated factor 1 homolog 11 [K12581]
  121758199: probable CCR4-associated factor 1 homolog 11 [K12581]
  121774263: probable CCR4-associated factor 1 homolog 11 [K12581]
  121779166: probable CCR4-associated factor 1 homolog 11 [K12581]
  121781665: probable CCR4-associated factor 1 homolog 11 [K12581]
  121781666: probable CCR4-associated factor 1 homolog 11 [K12581]
  121787138: probable CCR4-associated factor 1 homolog 11 [K12581]
  121788898: probable CCR4-associated factor 1 homolog 11 [K12581]
  121796295: probable CCR4-associated factor 1 homolog 11 [K12581]
  121803263: probable CCR4-associated factor 1 homolog 10 [K12581]
  121804737: probable CCR4-associated factor 1 homolog 6 [K12581]
  121808662: probable CCR4-associated factor 1 homolog 6 [K12581]
  121808940: probable CCR4-associated factor 1 homolog 10 [K12581]
  121809050: probable CCR4-associated factor 1 homolog 6 [K12581]
  121810251: probable CCR4-associated factor 1 homolog 11 [K12581]
  121784379: exosome complex exonuclease RRP44 homolog A-like [K12585; EC 3.1.13.-]
  121785881: exosome complex exonuclease RRP44 homolog A-like [K12585; EC 3.1.13.-]
  121774904: exosome complex component RRP43-like [K12586]
  121777801: exosome complex component RRP43-like isoform X1 [K12586]
  121742908: exosome complex component RRP41-like isoform X1 [K12587]
  121781611: exosome complex component RRP41-like [K12587]
  121806258: exosome complex component RRP41-like [K12587]
  121746995: exosome complex exonuclease RRP42-like isoform X1 [K12589]
  121749453: exosome complex component RRP42-like isoform X1 [K12589]
  121792366: exosome complex component RRP42-like [K12589]
  121778214: exosome complex exonuclease RRP46 homolog [K12590]
  121781023: exosome complex exonuclease RRP46 homolog [K12590]
  121782111: exosome complex exonuclease RRP46 homolog [K12590]
  121748761: protein RRP6-like 2 [K12591; EC 3.1.13.-]
  121792292: protein RRP6-like 2 [K12591; EC 3.1.13.-]
  121753390: nuclear nucleic acid-binding protein C1D-like [K12592]
  121780854: nuclear nucleic acid-binding protein C1D-like [K12592]
  121785587: nuclear nucleic acid-binding protein C1D-like [K12592]
  121741560: uncharacterized protein LOC121741560 [K12593]
  121744788: uncharacterized protein LOC121744788 [K12593]
  121771369: probable elastin-binding protein EbpS [K12593]
  121747982: DExH-box ATP-dependent RNA helicase DExH9-like isoform X1 [K12598; EC 5.6.2.6]
  121749037: DExH-box ATP-dependent RNA helicase DExH10-like [K12598; EC 5.6.2.6]
  121752380: DExH-box ATP-dependent RNA helicase DExH10-like isoform X1 [K12598; EC 5.6.2.6]
  121779645: DExH-box ATP-dependent RNA helicase DExH9-like [K12598; EC 5.6.2.6]
  121782279: DExH-box ATP-dependent RNA helicase DExH9-like [K12598; EC 5.6.2.6]
  121796200: DExH-box ATP-dependent RNA helicase DExH10-like [K12598; EC 5.6.2.6]
  121799948: DExH-box ATP-dependent RNA helicase DExH10-like [K12598; EC 5.6.2.6]
  121748236: DExH-box ATP-dependent RNA helicase DExH11-like isoform X1 [K12599; EC 5.6.2.6]
  121751916: DExH-box ATP-dependent RNA helicase DExH11-like [K12599; EC 5.6.2.6]
  121755785: tetratricopeptide repeat protein SKI3-like isoform X1 [K12600]
  121759289: tetratricopeptide repeat protein SKI3-like [K12600]
  121805499: WD repeat-containing protein VIP3-like [K12602]
  121809852: WD repeat-containing protein VIP3-like [K12602]
  121749025: carbon catabolite repressor protein 4 homolog 1-like [K12603; EC 3.1.13.4]
  121753147: carbon catabolite repressor protein 4 homolog 1-like [K12603; EC 3.1.13.4]
  121780447: carbon catabolite repressor protein 4 homolog 4-like isoform X1 [K12603; EC 3.1.13.4]
  121782569: carbon catabolite repressor protein 4 homolog 4-like isoform X1 [K12603; EC 3.1.13.4]
  121794343: carbon catabolite repressor protein 4 homolog 1-like [K12603; EC 3.1.13.4]
  121798689: carbon catabolite repressor protein 4 homolog 1-like [K12603; EC 3.1.13.4]
  121784397: CCR4-NOT transcription complex subunit 1-like isoform X1 [K12604]
  121809127: CCR4-NOT transcription complex subunit 1-like isoform X1 [K12604]
  121743766: probable NOT transcription complex subunit VIP2 isoform X1 [K12605]
  121744899: probable NOT transcription complex subunit VIP2 isoform X1 [K12605]
  121788486: probable NOT transcription complex subunit VIP2 isoform X1 [K12605]
  121796315: probable NOT transcription complex subunit VIP2 isoform X1 [K12605]
  121800124: probable NOT transcription complex subunit VIP2 isoform X1 [K12605]
  121811241: probable NOT transcription complex subunit VIP2 [K12605]
  121754237: CCR4-NOT transcription complex subunit 9-like [K12606]
  121757395: CCR4-NOT transcription complex subunit 9-like isoform X1 [K12606]
  121783450: CCR4-NOT transcription complex subunit 9-like isoform X1 [K12606]
  121804946: CCR4-NOT transcription complex subunit 9-like [K12606]
  121809528: CCR4-NOT transcription complex subunit 9-like [K12606]
  121748530: CCR4-NOT transcription complex subunit 10-like [K12607]
  121748660: CCR4-NOT transcription complex subunit 10-like [K12607]
  121750966: CCR4-NOT transcription complex subunit 10-like [K12607]
  121752251: CCR4-NOT transcription complex subunit 10-like [K12607]
  121796180: CCR4-NOT transcription complex subunit 10-like [K12607]
  121799922: CCR4-NOT transcription complex subunit 10-like [K12607]
  121762824: ABC transporter I family member 19-like [K12608]
  121765840: ABC transporter I family member 19-like [K12608]
  121792301: ABC transporter I family member 20-like [K12608]
  121799448: ABC transporter I family member 20-like [K12608]
  121741586: mRNA-decapping enzyme-like protein [K12611; EC 3.-.-.-]
  121743301: mRNA-decapping enzyme-like protein isoform X1 [K12611; EC 3.-.-.-]
  121744334: mRNA-decapping enzyme-like protein isoform X1 [K12611; EC 3.-.-.-]
  121744725: mRNA-decapping enzyme-like protein [K12611; EC 3.-.-.-]
  121788842: mRNA-decapping enzyme-like protein [K12611; EC 3.-.-.-]
  121789458: mRNA-decapping enzyme-like protein [K12611; EC 3.-.-.-]
  121811669: mRNA-decapping enzyme-like protein isoform X1 [K12611; EC 3.-.-.-]
  121750945: mRNA-decapping enzyme subunit 2-like [K12613; EC 3.6.1.62]
  121762873: mRNA-decapping enzyme subunit 2-like [K12613; EC 3.6.1.62]
  121766018: mRNA-decapping enzyme subunit 2-like [K12613; EC 3.6.1.62]
  121749992: DEAD-box ATP-dependent RNA helicase 6-like [K12614; EC 5.6.2.7]
  121762664: DEAD-box ATP-dependent RNA helicase 8-like [K12614; EC 5.6.2.7]
  121765249: DEAD-box ATP-dependent RNA helicase 8-like [K12614; EC 5.6.2.7]
  121784990: DEAD-box ATP-dependent RNA helicase 8-like [K12614; EC 5.6.2.7]
  121809724: DEAD-box ATP-dependent RNA helicase 8-like [K12614; EC 5.6.2.7]
  121747348: enhancer of mRNA-decapping protein 4-like [K12616]
  121751097: enhancer of mRNA-decapping protein 4-like [K12616]
  121753753: enhancer of mRNA-decapping protein 4-like [K12616]
  121758222: enhancer of mRNA-decapping protein 4-like [K12616]
  121742017: protein PAT1 homolog 1-like [K12617]
  121744795: protein PAT1 homolog 1-like [K12617]
  121755409: protein PAT1 homolog [K12617]
  121755607: protein PAT1 homolog 1-like [K12617]
  121758702: protein PAT1 homolog [K12617]
  121758865: protein PAT1 homolog 1-like [K12617]
  121783212: protein PAT1 homolog 1-like [K12617]
  121787798: protein PAT1 homolog 1-like [K12617]
  121805077: protein PAT1 homolog 2-like [K12617]
  121809394: protein PAT1 homolog 1-like [K12617]
  121780408: 5'-3' exoribonuclease 3-like isoform X1 [K12619; EC 3.1.13.-]
  121782168: 5'-3' exoribonuclease 3-like isoform X1 [K12619; EC 3.1.13.-]
  121741503: sm-like protein LSM1B [K12620]
  121745598: sm-like protein LSM1B [K12620]
  121769281: sm-like protein LSM1B [K12620]
  121793476: sm-like protein LSM1B [K12620]
  121797655: sm-like protein LSM1B [K12620]
  LSM2 (121755081): sm-like protein LSM2 isoform X1 [K12621]
  121753818: sm-like protein LSM3A [K12622]
  121757299: sm-like protein LSM3A [K12622]
  121801974: sm-like protein LSM3A [K12622]
  121806278: sm-like protein LSM3A [K12622]
  121742995: probable U6 snRNA-associated Sm-like protein LSm4 [K12623]
  121790681: probable U6 snRNA-associated Sm-like protein LSm4 [K12623]
  121810885: probable U6 snRNA-associated Sm-like protein LSm4 [K12623]
  121776063: sm-like protein LSM5 [K12624]
  121802208: sm-like protein LSM5 [K12624]
  121806811: sm-like protein LSM5 [K12624]
  121768106: sm-like protein LSM36B [K12625]
  121795324: sm-like protein LSM36B [K12625]
  121798650: sm-like protein LSM36B [K12625]
  121799836: sm-like protein LSM36B [K12625]
  121757053: sm-like protein LSM7 isoform X1 [K12626]
  121760026: sm-like protein LSM7 isoform X1 [K12626]
  121763382: sm-like protein LSM7 [K12626]
  121763383: sm-like protein LSM7 [K12626]
  121793068: sm-like protein LSM7 [K12626]
  121765777: sm-like protein LSM8 [K12627]
  121785415: sm-like protein LSM8 [K12627]
  121788063: sm-like protein LSM8 [K12627]
  121741779: polyadenylate-binding protein 2-like [K13126]
  121744569: polyadenylate-binding protein 2-like [K13126]
  121747667: polyadenylate-binding protein 7-like isoform X1 [K13126]
  121756458: polyadenylate-binding protein 8-like [K13126]
  121756459: polyadenylate-binding protein 2-like [K13126]
  121758681: polyadenylate-binding protein 8-like [K13126]
  121759323: polyadenylate-binding protein 2-like [K13126]
  121759366: polyadenylate-binding protein 8-like [K13126]
  121761080: polyadenylate-binding protein 5-like [K13126]
  121763075: 30S ribosomal protein 2, chloroplastic-like [K13126]
  121763265: 30S ribosomal protein 2, chloroplastic-like [K13126]
  121763403: polyadenylate-binding protein 7-like [K13126]
  121766084: polyadenylate-binding protein 5-like [K13126]
  121769562: polyadenylate-binding protein 8-like isoform X1 [K13126]
  121785949: polyadenylate-binding protein 7-like [K13126]
  121788552: polyadenylate-binding protein 8-like [K13126]
  121794250: polyadenylate-binding protein 4-like [K13126]
  121797743: polyadenylate-binding protein 6-like isoform X1 [K13126]
  121808048: polyadenylate-binding protein 2-like isoform X1 [K13126]
  121809985: uncharacterized protein LOC121809985 isoform X1 [K13126]
  121742168: DExH-box ATP-dependent RNA helicase DExH3-like [K14442; EC 5.6.2.6]
  121742462: LOW QUALITY PROTEIN: DExH-box ATP-dependent RNA helicase DExH6-like [K14442; EC 5.6.2.6]
  121744444: DExH-box ATP-dependent RNA helicase DExH6-like isoform X1 [K14442; EC 5.6.2.6]
  121744879: DExH-box ATP-dependent RNA helicase DExH3-like [K14442; EC 5.6.2.6]
  121749576: DExH-box ATP-dependent RNA helicase DExH3-like [K14442; EC 5.6.2.6]
  121751771: DExH-box ATP-dependent RNA helicase DExH5, mitochondrial-like isoform X1 [K14442; EC 5.6.2.6]
  121752055: DExH-box ATP-dependent RNA helicase DExH3-like isoform X1 [K14442; EC 5.6.2.6]
  121787462: DExH-box ATP-dependent RNA helicase DExH1 isoform X1 [K14442; EC 5.6.2.6]
